AGORA2 Pantoea sp YR343: Glycerophospholipid metabolism (part 2 of 2)
Organism: Pantoea sp YR343
190 reactions and 28 genes.
Reactions are grouped by the subsystem they have in other AGORA2 strains.

- CTP + H+ + 1,2-dianteisoheptadecanoyl-sn-glycerol 3-phosphate (14-methyl-hexadecanoyl, anteiso-C17) => CDP-1,2-dianteisoheptadecanoylglycerol (14-methyl-hexadecanoyl, anteiso-C17) + Diphosphate in the cytoplasm. anteisoheptadecanoyl-phosphatidate cytidylyltransferase (EC 2.7.7.41), encoded by PMI39_RS06005 or PMI39_RS17780.
- CDP-1,2-dianteisoheptadecanoylglycerol (14-methyl-hexadecanoyl, anteiso-C17) + Glycerol 3-phosphate => CMP + H+ + Phosphatidylglycerophosphate (14-methyl-hexadecanoyl, anteiso-C17) in the cytoplasm. anteisoheptadecanoyl-CDPdiacylglycerolsn-glycerol-3-phosphate 3-phosphatidyltransferase (EC 2.7.8.5), encoded by PMI39_RS06000 or PMI39_RS02325.
- H2O + Phosphatidylglycerophosphate (14-methyl-hexadecanoyl, anteiso-C17) => Phosphatidylglycerol (14-methyl-hexadecanoyl, anteiso-C17) + phosphate in the cytoplasm. anteisoheptadecanoyl-Phosphatidylglycerophosphate phosphohydrolase (EC 3.1.3.27), encoded by PMI39_RS20820 or PMI39_RS13030.
- CDP-1,2-dianteisoheptadecanoylglycerol (14-methyl-hexadecanoyl, anteiso-C17) + L-serine => CMP + H+ + Phosphatidylserine (14-methyl-hexadecanoyl, anteiso-C17) in the cytoplasm. anteisoheptadecanoyl-CDPdiacylglycerol-serine O-phosphatidyltransferase (EC 2.7.8.8), encoded by PMI39_RS00945.
- H+ + Phosphatidylserine (14-methyl-hexadecanoyl, anteiso-C17) => CO2 + Phosphatidylethanolamine (14-methyl-hexadecanoyl, anteiso-C17) in the cytoplasm. anteisoheptadecanoyl-phosphatidylserine decarboxylase (EC 4.1.1.65), encoded by PMI39_RS01655.
- Glycerol 3-phosphate + H+ + fa1coa,Iso-C14:0 CoA Isotetradecanoyl-CoA => 1-isotetradecanoyl-sn-glycerol 3-phosphate (12-methyl-tridecanoyl, iso-C14) + CoA in the cytoplasm. isotetradecanoyl-glycerol-3-phosphate O-acyltransferase (EC 2.3.1.15), encoded by PMI39_RS21915 or (PMI39_RS05105 and PMI39_RS04205).
- 1-isotetradecanoyl-sn-glycerol 3-phosphate (12-methyl-tridecanoyl, iso-C14) + fa1coa,Iso-C14:0 CoA Isotetradecanoyl-CoA => CoA + H+ + 1,2-diisotetradecanoyl-sn-glycerol 3-phosphate (12-methyl-tridecanoyl, iso-C14) in the cytoplasm. isotetradecanoyl-1-acylglycerol-3-phosphate O-acyltransferase (EC 2.3.1.51), encoded by PMI39_RS04925 or PMI39_RS06010.
- CTP + H+ + 1,2-diisotetradecanoyl-sn-glycerol 3-phosphate (12-methyl-tridecanoyl, iso-C14) => CDP-1,2-diisotetradecanoylglycerol (12-methyl-tridecanoyl, iso-C14) + Diphosphate in the cytoplasm. isotetradecanoyl-phosphatidate cytidylyltransferase (EC 2.7.7.41), encoded by PMI39_RS17780 or PMI39_RS06005.
- CDP-1,2-diisotetradecanoylglycerol (12-methyl-tridecanoyl, iso-C14) + Glycerol 3-phosphate => CMP + H+ + Phosphatidylglycerophosphate (12-methyltridecanoyl, iso-C14) in the cytoplasm. isotetradecanoyl-CDPdiacylglycerolsn-glycerol-3-phosphate 3-phosphatidyltransferase (EC 2.7.8.5), encoded by PMI39_RS06000 or PMI39_RS02325.
- H2O + Phosphatidylglycerophosphate (12-methyltridecanoyl, iso-C14) => Phosphatidylglycerol (12-methyltridecanoyl, iso-C14) + phosphate in the cytoplasm. isotetradecanoyl-Phosphatidylglycerophosphate phosphohydrolase (EC 3.1.3.27), encoded by PMI39_RS13030 or PMI39_RS20820.
- CDP-1,2-diisotetradecanoylglycerol (12-methyl-tridecanoyl, iso-C14) + L-serine => CMP + H+ + Phosphatidylserine (12-methyl-tridecanoyl, iso-C14) in the cytoplasm. isotetradecanoyl-CDPdiacylglycerol-serine O-phosphatidyltransferase (EC 2.7.8.8), encoded by PMI39_RS00945.
- H+ + Phosphatidylserine (12-methyl-tridecanoyl, iso-C14) => CO2 + Phosphatidylethanolamine (12-methyl-tridecanoyl, iso-C14) in the cytoplasm. isotetradecanoyl-phosphatidylserine decarboxylase (EC 4.1.1.65), encoded by PMI39_RS01655.
- Glycerol 3-phosphate + H+ + fa3coa,Iso-C15:0 CoA Isopentadecanoyl-CoA => 1-isopentadecanoyl-sn-glycerol 3-phosphate (13-methyl-tetradecanoyl, iso-C15) + CoA in the cytoplasm. isopentadecanoyl-glycerol-3-phosphate O-acyltransferase (EC 2.3.1.15), encoded by PMI39_RS21915 or (PMI39_RS04205 and PMI39_RS05105).
- 1-isopentadecanoyl-sn-glycerol 3-phosphate (13-methyl-tetradecanoyl, iso-C15) + fa3coa,Iso-C15:0 CoA Isopentadecanoyl-CoA => CoA + H+ + 1,2-diisopentadecanoyl-sn-glycerol 3-phosphate (13-methyl-tetradecanoyl, iso-C15) in the cytoplasm. isopentadecanoyl-1-acylglycerol-3-phosphate O-acyltransferase (EC 2.3.1.51), encoded by PMI39_RS04925 or PMI39_RS06010.
- CTP + H+ + 1,2-diisopentadecanoyl-sn-glycerol 3-phosphate (13-methyl-tetradecanoyl, iso-C15) => CDP-1,2-diisopentadecanoylglycerol (13-methyl-tetradecanoyl, iso-C15) + Diphosphate in the cytoplasm. isopentadecanoyl-phosphatidate cytidylyltransferase (EC 2.7.7.41), encoded by PMI39_RS17780 or PMI39_RS06005.
- CDP-1,2-diisopentadecanoylglycerol (13-methyl-tetradecanoyl, iso-C15) + Glycerol 3-phosphate => CMP + H+ + Phosphatidylglycerophosphate (13-methyltetradecanoyl, iso-C15) in the cytoplasm. isopentadecanoyl-CDPdiacylglycerolsn-glycerol-3-phosphate 3-phosphatidyltransferase (EC 2.7.8.5), encoded by PMI39_RS06000 or PMI39_RS02325.
- H2O + Phosphatidylglycerophosphate (13-methyltetradecanoyl, iso-C15) => Phosphatidylglycerol (13-methyltetradecanoyl, iso-C15) + phosphate in the cytoplasm. isopentadecanoyl-Phosphatidylglycerophosphate phosphohydrolase (EC 3.1.3.27), encoded by PMI39_RS20820 or PMI39_RS13030.
- CDP-1,2-diisopentadecanoylglycerol (13-methyl-tetradecanoyl, iso-C15) + L-serine => CMP + H+ + Phosphatidylserine (13-methyl-tetradecanoyl, iso-C15) in the cytoplasm. isopentadecanoyl-CDPdiacylglycerol-serine O-phosphatidyltransferase (EC 2.7.8.8), encoded by PMI39_RS00945.
- H+ + Phosphatidylserine (13-methyl-tetradecanoyl, iso-C15) => CO2 + Phosphatidylethanolamine (13-methyl-tetradecanoyl, iso-C15) in the cytoplasm. isopentadecanoyl-phosphatidylserine decarboxylase (EC 4.1.1.65), encoded by PMI39_RS01655.
- Glycerol 3-phosphate + H+ + fa6coa,Iso-C16:0 CoA Isohexadecanoyl-CoA => 1-isohexadecanoyl-sn-glycerol 3-phosphate (14-methyl-pentadecanoyl, iso-C16) + CoA in the cytoplasm. isohexadecanoyl-glycerol-3-phosphate O-acyltransferase (EC 2.3.1.15), encoded by PMI39_RS21915 or (PMI39_RS05105 and PMI39_RS04205).
- 1-isohexadecanoyl-sn-glycerol 3-phosphate (14-methyl-pentadecanoyl, iso-C16) + fa6coa,Iso-C16:0 CoA Isohexadecanoyl-CoA => CoA + H+ + 1,2-diisohexadecanoyl-sn-glycerol 3-phosphate (14-methyl-pentadecanoyl, iso-C16) in the cytoplasm. isohexadecanoyl-1-acylglycerol-3-phosphate O-acyltransferase (EC 2.3.1.51), encoded by PMI39_RS06010 or PMI39_RS04925.
- CTP + H+ + 1,2-diisohexadecanoyl-sn-glycerol 3-phosphate (14-methyl-pentadecanoyl, iso-C16) => CDP-1,2-diisohexadecanoylglycerol (14-methyl-pentadecanoyl, iso-C16) + Diphosphate in the cytoplasm. isohexadecanoyl-phosphatidate cytidylyltransferase (EC 2.7.7.41), encoded by PMI39_RS17780 or PMI39_RS06005.
- CDP-1,2-diisohexadecanoylglycerol (14-methyl-pentadecanoyl, iso-C16) + Glycerol 3-phosphate => CMP + H+ + Phosphatidylglycerophosphate (14-methylpentadecanoyl, iso-C16) in the cytoplasm. isohexadecanoyl-CDPdiacylglycerolsn-glycerol-3-phosphate 3-phosphatidyltransferase (EC 2.7.8.5), encoded by PMI39_RS02325 or PMI39_RS06000.
- H2O + Phosphatidylglycerophosphate (14-methylpentadecanoyl, iso-C16) => Phosphatidylglycerol (14-methylpentadecanoyl, iso-C16) + phosphate in the cytoplasm. isohexadecanoyl-Phosphatidylglycerophosphate phosphohydrolase (EC 3.1.3.27), encoded by PMI39_RS13030 or PMI39_RS20820.
- CDP-1,2-diisohexadecanoylglycerol (14-methyl-pentadecanoyl, iso-C16) + L-serine => CMP + H+ + Phosphatidylserine (14-methyl-pentadecanoyl, iso-C16) in the cytoplasm. isohexadecanoyl-CDPdiacylglycerol-serine O-phosphatidyltransferase (EC 2.7.8.8), encoded by PMI39_RS00945.
- H+ + Phosphatidylserine (14-methyl-pentadecanoyl, iso-C16) => CO2 + Phosphatidylethanolamine (14-methyl-pentadecanoyl, iso-C16) in the cytoplasm. isohexadecanoyl-phosphatidylserine decarboxylase (EC 4.1.1.65), encoded by PMI39_RS01655.
- Glycerol 3-phosphate + fa11coa, Iso-C17:0 CoA Isoheptadecanoyl-CoA => 1-isoheptadecanoyl-sn-glycerol 3-phosphate (15-methyl-hexadecanoyl, iso-C17) + CoA in the cytoplasm. isoheptadecanoyl-glycerol-3-phosphate O-acyltransferase (EC 2.3.1.15), encoded by PMI39_RS21915 or (PMI39_RS05105 and PMI39_RS04205).
- 1-isoheptadecanoyl-sn-glycerol 3-phosphate (15-methyl-hexadecanoyl, iso-C17) + fa11coa, Iso-C17:0 CoA Isoheptadecanoyl-CoA => CoA + 1,2-diisoheptadecanoyl-sn-glycerol 3-phosphate (15-methyl-hexadecanoyl, iso-C17) in the cytoplasm. isoheptadecanoyl-1-acylglycerol-3-phosphate O-acyltransferase (EC 2.3.1.51), encoded by PMI39_RS06010 or PMI39_RS04925.
- CTP + H+ + 1,2-diisoheptadecanoyl-sn-glycerol 3-phosphate (15-methyl-hexadecanoyl, iso-C17) => CDP-1,2-diisoheptadecanoylglycerol (15-methyl-hexadecanoyl, iso-C17) + Diphosphate in the cytoplasm. isoheptadecanoyl-phosphatidate cytidylyltransferase (EC 2.7.7.41), encoded by PMI39_RS17780 or PMI39_RS06005.
- CDP-1,2-diisoheptadecanoylglycerol (15-methyl-hexadecanoyl, iso-C17) + Glycerol 3-phosphate => CMP + H+ + Phosphatidylglycerophosphate (15-methyl-hexadecanoyl, iso-C17) in the cytoplasm. isoheptadecanoyl-CDPdiacylglycerolsn-glycerol-3-phosphate 3-phosphatidyltransferase (EC 2.7.8.5), encoded by PMI39_RS06000 or PMI39_RS02325.
- H2O + Phosphatidylglycerophosphate (15-methyl-hexadecanoyl, iso-C17) => Phosphatidylglycerol (15-methyl-hexadecanoyl, iso-C17) + phosphate in the cytoplasm. isoheptadecanoyl-Phosphatidylglycerophosphate phosphohydrolase (EC 3.1.3.27), encoded by PMI39_RS20820 or PMI39_RS13030.
- CDP-1,2-diisoheptadecanoylglycerol (15-methyl-hexadecanoyl, iso-C17) + L-serine => CMP + H+ + Phosphatidylserine (15-methyl-hexadecanoyl, iso-C17) in the cytoplasm. isoheptadecanoyl-CDPdiacylglycerol-serine O-phosphatidyltransferase (EC 2.7.8.8), encoded by PMI39_RS00945.
- H+ + Phosphatidylserine (15-methyl-hexadecanoyl, iso-C17) => CO2 + Phosphatidylethanolamine (15-methyl-hexadecanoyl, iso-C17) in the cytoplasm. isoheptadecanoyl-phosphatidylserine decarboxylase (EC 4.1.1.65), encoded by PMI39_RS01655.
- Glycerol 3-phosphate + NADP+ => Dihydroxyacetone phosphate + H+ + NADPH in the cytoplasm. glycerol-3-phosphate dehydrogenase (NADP) (EC 1.1.1.94), encoded by PMI39_RS21265.
- Glycerol 3-phosphate + Ubiquinone-8 => Dihydroxyacetone phosphate + Ubiquinol-8 in the cytoplasm. glycerol-3-phosphate dehydrogenase (ubiquinone-8) (EC 1.1.99.5), encoded by PMI39_RS16195.
- Glycerol 3-phosphate + Menaquinone 8 => Dihydroxyacetone phosphate + Menaquinol 8 in the cytoplasm. glycerol-3-phosphate dehydrogenase (menaquinone-8) (EC 1.1.99.5), encoded by PMI39_RS16195.
- 2-Demethylmenaquinone 8 + Glycerol 3-phosphate => 2-Demethylmenaquinol 8 + Dihydroxyacetone phosphate in the cytoplasm. glycerol-3-phosphate dehydrogenase (demethylmenaquinone-8) (EC 1.1.99.5), encoded by PMI39_RS16195.
- FAD + Glycerol 3-phosphate => Dihydroxyacetone phosphate + FADH2 in the cytoplasm. glycerol 3 phosphate dehydrogenase FAD irreversible, encoded by PMI39_RS16195.
- CDP-1,2-ditetradecanoylglycerol + L-serine => CMP + H+ + phosphatidylserine (ditetradecanoyl, n-C14:0) in the cytoplasm. Phosphatidylserine syntase (n-C14:0) (EC 2.7.8.8), encoded by PMI39_RS00945.
- H+ + phosphatidylserine (ditetradecanoyl, n-C14:0) => CO2 + phosphatidylethanolamine (ditetradecanoyl, n-C14:0) in the cytoplasm. Phosphatidylserine decarboxylase (n-C14:0) (EC 4.1.1.65), encoded by PMI39_RS01655.
- 1,2-Diacyl-sn-glycerol (didodecanoyl, n-C12:0) + ATP => ADP + H+ + 1,2-didodecanoyl-sn-glycerol 3-phosphate in the cytoplasm. diacylglycerol kinase (n-C12:0) (EC 2.7.1.107), encoded by PMI39_RS21920.
- 1,2-Diacyl-sn-glycerol (ditetradecanoyl, n-C14:0) + ATP => ADP + H+ + 1,2-ditetradecanoyl-sn-glycerol 3-phosphate in the cytoplasm. diacylglycerol kinase (n-C14:0) (EC 2.7.1.107), encoded by PMI39_RS21920.
- 1,2-Diacyl-sn-glycerol (ditetradec-7-enoyl, n-C14:1) + ATP => ADP + H+ + 1,2-ditetradec-7-enoyl-sn-glycerol 3-phosphate in the cytoplasm. diacylglycerol kinase (n-C14:1) (EC 2.7.1.107), encoded by PMI39_RS21920.
- 1,2-Diacyl-sn-glycerol (dihexadecanoyl, n-C16:0) + ATP => ADP + H+ + 1,2-dihexadecanoyl-sn-glycerol 3-phosphate in the cytoplasm. diacylglycerol kinase (n-C16:0) (EC 2.7.1.107), encoded by PMI39_RS21920.
- 1,2-Diacyl-sn-glycerol (dihexadec-9-enoyl, n-C16:1) + ATP => ADP + H+ + 1,2-dihexadec-9-enoyl-sn-glycerol 3-phosphate in the cytoplasm. diacylglycerol kinase (n-C16:1) (EC 2.7.1.107), encoded by PMI39_RS21920.
- 1,2-Diacyl-sn-glycerol (dioctadecanoyl, n-C18:0) + ATP => ADP + H+ + 1,2-dioctadecanoyl-sn-glycerol 3-phosphate in the cytoplasm. diacylglycerol kinase (n-C18:0) (EC 2.7.1.107), encoded by PMI39_RS21920.
- 1,2-Diacyl-sn-glycerol (dioctadec-11-enoyl, n-C18:1) + ATP => ADP + H+ + 1,2-dioctadec-11-enoyl-sn-glycerol 3-phosphate in the cytoplasm. diacylglycerol kinase (n-C18:1) (EC 2.7.1.107), encoded by PMI39_RS21920.
- sn-Glycero-3-phosphocholine + H2O => Choline + Glycerol 3-phosphate + H+ in the cytoplasm. Glycerophosphodiester Phosphodiesterase (Glycerophosphocholine) (EC 3.1.4.2, 3.1.4.46), encoded by PMI39_RS04550 or PMI39_RS21830.
- 1,2-Dianteisoheptadecanoyl-sn-glycerol + ATP => ADP + H+ + 1,2-dianteisoheptadecanoyl-sn-glycerol 3-phosphate (14-methyl-hexadecanoyl, anteiso-C17) in the cytoplasm. anteisoheptadecanoyl-Diacylglycerol kinase (EC 2.7.1.107), encoded by PMI39_RS21920.
- 1,2-Dianteisopentadecanoyl-sn-glycerol + ATP => ADP + H+ + 1,2-dianteisopentadecanoyl-sn-glycerol 3-phosphate (12-methyl-tetradecanoyl, anteiso-C15) in the cytoplasm. anteisopentadecanoyl-Diacylglycerol kinase (EC 2.7.1.107), encoded by PMI39_RS21920.
- 1,2-Diisoheptadecanoyl-sn-glycerol + ATP => ADP + H+ + 1,2-diisoheptadecanoyl-sn-glycerol 3-phosphate (15-methyl-hexadecanoyl, iso-C17) in the cytoplasm. isoheptadecanoyl-Diacylglycerol kinase (EC 2.7.1.107), encoded by PMI39_RS21920.
- 1,2-Diisohexadecanoyl-sn-glycerol + ATP => ADP + H+ + 1,2-diisohexadecanoyl-sn-glycerol 3-phosphate (14-methyl-pentadecanoyl, iso-C16) in the cytoplasm. isohexadecanoyl-Diacylglycerol kinase (EC 2.7.1.107), encoded by PMI39_RS21920.
- 1,2-Diisopentadecanoyl-sn-glycerol + ATP => ADP + H+ + 1,2-diisopentadecanoyl-sn-glycerol 3-phosphate (13-methyl-tetradecanoyl, iso-C15) in the cytoplasm. isopentadecanoyl-Diacylglycerol kinase (EC 2.7.1.107), encoded by PMI39_RS21920.
- 1,2-Diisotetradecanoyl-sn-glycerol + ATP => ADP + H+ + 1,2-diisotetradecanoyl-sn-glycerol 3-phosphate (12-methyl-tridecanoyl, iso-C14) in the cytoplasm. isotetradecanoyl-Diacylglycerol kinase (EC 2.7.1.107), encoded by PMI39_RS21920.
- 1-Acyl-sn-glycero-3-phosphoethanolamine (n-C12:0) + H2O => laurate + sn-Glycero-3-phosphoethanolamine + H+ in the cytoplasm. Lysophospholipase L1 (2-acylglycerophosphoethanolamine, n-C12:0) (EC 3.1.1.5), encoded by PMI39_RS11470.
- sn-Glycero-3-phosphoethanolamine + H2O => Ethanolamine + Glycerol 3-phosphate + H+ in the cytoplasm. Glycerophosphodiester phosphodiesterase (Glycerophosphoethanolamine) (EC 3.1.4.46), encoded by PMI39_RS21830 or PMI39_RS04550.
- 1-Acyl-sn-glycero-3-phosphoethanolamine (n-C14:0) + H2O => sn-Glycero-3-phosphoethanolamine + H+ + tetradecanoate (n-C14:0) in the cytoplasm. Lysophospholipase L1 (2-acylglycerophosphoethanolamine, n-C14:0) (EC 3.1.1.5), encoded by PMI39_RS11470.
- 1-Acyl-sn-glycero-3-phosphoethanolamine (n-C14:1) + H2O => sn-Glycero-3-phosphoethanolamine + H+ + tetradecenoate (n-C14:1) in the cytoplasm. Lysophospholipase L1 (2-acylglycerophosphoethanolamine, n-C14:1) (EC 3.1.1.5), encoded by PMI39_RS11470.
- 1-Acyl-sn-glycero-3-phosphoethanolamine (n-C16:0) + H2O => sn-Glycero-3-phosphoethanolamine + H+ + Hexadecanoate (n-C16:0) in the cytoplasm. Lysophospholipase L1 (2-acylglycerophosphoethanolamine, n-C16:0) (EC 3.1.1.5), encoded by PMI39_RS11470.
- 1-Acyl-sn-glycero-3-phosphoethanolamine (n-C16:1) + H2O => sn-Glycero-3-phosphoethanolamine + H+ + Hexadecenoate (n-C16:1) in the cytoplasm. Lysophospholipase L1 (2-acylglycerophosphoethanolamine, n-C16:1) (EC 3.1.1.5), encoded by PMI39_RS11470.
- 1-Acyl-sn-glycero-3-phosphoethanolamine (n-C18:0) + H2O => sn-Glycero-3-phosphoethanolamine + H+ + octadecanoate (n-C18:0) in the cytoplasm. Lysophospholipase L1 (2-acylglycerophosphoethanolamine, n-C18:0) (EC 3.1.1.5), encoded by PMI39_RS11470.
- 1-Acyl-sn-glycero-3-phosphoethanolamine (n-C18:1) + H2O => sn-Glycero-3-phosphoethanolamine + H+ + octadecenoate (n-C18:1) in the cytoplasm. Lysophospholipase L1 (2-acylglycerophosphoethanolamine, n-C18:1) (EC 3.1.1.5), encoded by PMI39_RS11470.
- 1-Acyl-sn-glycero-3-phosphoglycerol (n-C12:0) + H2O => laurate + Glycerophosphoglycerol + H+ in the cytoplasm. Lysophospholipase L1 (2-acylglycerophosphoglycerol, n-C12:0) (EC 3.1.1.5), encoded by PMI39_RS11470.
- Glycerophosphoglycerol + H2O => Glycerol 3-phosphate + Glycerol + H+ in the cytoplasm. Glycerophosphodiester phosphodiesterase (Glycerophosphoglycerol) (EC 3.1.4.46), encoded by PMI39_RS21830 or PMI39_RS04550.
- 1-Acyl-sn-glycero-3-phosphoglycerol (n-C14:0) + H2O => Glycerophosphoglycerol + H+ + tetradecanoate (n-C14:0) in the cytoplasm. Lysophospholipase L1 (2-acylglycerophosphoglycerol, n-C14:0) (EC 3.1.1.5), encoded by PMI39_RS11470.
- 1-Acyl-sn-glycero-3-phosphoglycerol (n-C14:1) + H2O => Glycerophosphoglycerol + H+ + tetradecenoate (n-C14:1) in the cytoplasm. Lysophospholipase L1 (2-acylglycerophosphoglycerol, n-C14:1) (EC 3.1.1.5), encoded by PMI39_RS11470.
- 1-Acyl-sn-glycero-3-phosphoglycerol (n-C16:0) + H2O => Glycerophosphoglycerol + H+ + Hexadecanoate (n-C16:0) in the cytoplasm. Lysophospholipase L1 (2-acylglycerophosphoglycerol, n-C16:0) (EC 3.1.1.5), encoded by PMI39_RS11470.
- 1-Acyl-sn-glycero-3-phosphoglycerol (n-C16:1) + H2O => Glycerophosphoglycerol + H+ + Hexadecenoate (n-C16:1) in the cytoplasm. Lysophospholipase L1 (2-acylglycerophosphoglycerol, n-C16:1) (EC 3.1.1.5), encoded by PMI39_RS11470.
- 1-Acyl-sn-glycero-3-phosphoglycerol (n-C18:0) + H2O => Glycerophosphoglycerol + H+ + octadecanoate (n-C18:0) in the cytoplasm. Lysophospholipase L1 (2-acylglycerophosphoglycerol, n-C18:0) (EC 3.1.1.5), encoded by PMI39_RS11470.
- 1-Acyl-sn-glycero-3-phosphoglycerol (n-C18:1) + H2O => Glycerophosphoglycerol + H+ + octadecenoate (n-C18:1) in the cytoplasm. Lysophospholipase L1 (2-acylglycerophosphoglycerol, n-C18:1) (EC 3.1.1.5), encoded by PMI39_RS11470.
- 2-dodecanoyl-sn-glycerol 3-phosphate + H2O => laurate + Glycerol 3-phosphate + 2 H+ in the cytoplasm. Lysophospholipase L2 (2-acylglycerophosphotidate, n-C12:0) (EC 3.1.1.5), encoded by PMI39_RS11470.
- 2-tetradecanoyl-sn-glycerol 3-phosphate + H2O => Glycerol 3-phosphate + 2 H+ + tetradecanoate (n-C14:0) in the cytoplasm. Lysophospholipase L2 (2-acylglycerophosphotidate, n-C14:0) (EC 3.1.1.5), encoded by PMI39_RS11470.
- 2-tetradec-7-enoyl-sn-glycerol 3-phosphate + H2O => Glycerol 3-phosphate + 2 H+ + tetradecenoate (n-C14:1) in the cytoplasm. Lysophospholipase L2 (2-acylglycerophosphotidate, n-C14:1) (EC 3.1.1.5), encoded by PMI39_RS11470.
- 2-hexadecanoyl-sn-glycerol 3-phosphate + H2O => Glycerol 3-phosphate + 2 H+ + Hexadecanoate (n-C16:0) in the cytoplasm. Lysophospholipase L2 (2-acylglycerophosphotidate, n-C16:0) (EC 3.1.1.5), encoded by PMI39_RS11470.
- 2-hexadec-9-enoyl-sn-glycerol 3-phosphate + H2O => Glycerol 3-phosphate + 2 H+ + Hexadecenoate (n-C16:1) in the cytoplasm. Lysophospholipase L2 (2-acylglycerophosphotidate, n-C16:1) (EC 3.1.1.5), encoded by PMI39_RS11470.
- 2-octadecanoyl-sn-glycerol 3-phosphate + H2O => Glycerol 3-phosphate + 2 H+ + octadecanoate (n-C18:0) in the cytoplasm. Lysophospholipase L2 (2-acylglycerophosphotidate, n-C18:0) (EC 3.1.1.5), encoded by PMI39_RS11470.
- 2-octadec-11-enoyl-sn-glycerol 3-phosphate + H2O => Glycerol 3-phosphate + 2 H+ + octadecenoate (n-C18:1) in the cytoplasm. Lysophospholipase L2 (2-acylglycerophosphotidate, n-C18:1) (EC 3.1.1.5), encoded by PMI39_RS11470.
- 2-Acyl-sn-glycero-3-phosphoethanolamine (n-C12:0) + H2O => laurate + sn-Glycero-3-phosphoethanolamine + H+ in the cytoplasm. Lysophospholipase L2 (2-acylglycerophosphoethanolamine, n-C12:0) (EC 3.1.1.5), encoded by PMI39_RS11470.
- 2-Acyl-sn-glycero-3-phosphoethanolamine (n-C14:0) + H2O => sn-Glycero-3-phosphoethanolamine + H+ + tetradecanoate (n-C14:0) in the cytoplasm. Lysophospholipase L2 (2-acylglycerophosphoethanolamine, n-C14:0) (EC 3.1.1.5), encoded by PMI39_RS11470.
- 2-Acyl-sn-glycero-3-phosphoethanolamine (n-C14:1) + H2O => sn-Glycero-3-phosphoethanolamine + H+ + tetradecenoate (n-C14:1) in the cytoplasm. Lysophospholipase L2 (2-acylglycerophosphoethanolamine, n-C14:1) (EC 3.1.1.5), encoded by PMI39_RS11470.
- 2-Acyl-sn-glycero-3-phosphoethanolamine (n-C16:0) + H2O => sn-Glycero-3-phosphoethanolamine + H+ + Hexadecanoate (n-C16:0) in the cytoplasm. Lysophospholipase L2 (2-acylglycerophosphoethanolamine, n-C16:0) (EC 3.1.1.5), encoded by PMI39_RS11470.
- 2-Acyl-sn-glycero-3-phosphoethanolamine (n-C16:1) + H2O => sn-Glycero-3-phosphoethanolamine + H+ + Hexadecenoate (n-C16:1) in the cytoplasm. Lysophospholipase L2 (2-acylglycerophosphoethanolamine, n-C16:1) (EC 3.1.1.5), encoded by PMI39_RS11470.
- 2-Acyl-sn-glycero-3-phosphoethanolamine (n-C18:0) + H2O => sn-Glycero-3-phosphoethanolamine + H+ + octadecanoate (n-C18:0) in the cytoplasm. Lysophospholipase L2 (2-acylglycerophosphoethanolamine, n-C18:0) (EC 3.1.1.5), encoded by PMI39_RS11470.
- 2-Acyl-sn-glycero-3-phosphoethanolamine (n-C18:1) + H2O => sn-Glycero-3-phosphoethanolamine + H+ + octadecenoate (n-C18:1) in the cytoplasm. Lysophospholipase L2 (2-acylglycerophosphoethanolamine, n-C18:1) (EC 3.1.1.5), encoded by PMI39_RS11470.
- 2-Acyl-sn-glycero-3-phosphoglycerol (n-C12:0) + H2O => laurate + Glycerophosphoglycerol + H+ in the cytoplasm. Lysophospholipase L2 (2-acylglycerophosphoglycerol, n-C12:0) (EC 3.1.1.5), encoded by PMI39_RS11470.
- 2-Acyl-sn-glycero-3-phosphoglycerol (n-C14:0) + H2O => Glycerophosphoglycerol + H+ + tetradecanoate (n-C14:0) in the cytoplasm. Lysophospholipase L2 (2-acylglycerophosphoglycerol, n-C14:0) (EC 3.1.1.5), encoded by PMI39_RS11470.
- 2-Acyl-sn-glycero-3-phosphoglycerol (n-C14:1) + H2O => Glycerophosphoglycerol + H+ + tetradecenoate (n-C14:1) in the cytoplasm. Lysophospholipase L2 (2-acylglycerophosphoglycerol, n-C14:1) (EC 3.1.1.5), encoded by PMI39_RS11470.
- 2-Acyl-sn-glycero-3-phosphoglycerol (n-C16:0) + H2O => Glycerophosphoglycerol + H+ + Hexadecanoate (n-C16:0) in the cytoplasm. Lysophospholipase L2 (2-acylglycerophosphoglycerol, n-C16:0) (EC 3.1.1.5), encoded by PMI39_RS11470.
- 2-Acyl-sn-glycero-3-phosphoglycerol (n-C16:1) + H2O => Glycerophosphoglycerol + H+ + Hexadecenoate (n-C16:1) in the cytoplasm. Lysophospholipase L2 (2-acylglycerophosphoglycerol, n-C16:1) (EC 3.1.1.5), encoded by PMI39_RS11470.
- 2-Acyl-sn-glycero-3-phosphoglycerol (n-C18:0) + H2O => Glycerophosphoglycerol + H+ + octadecanoate (n-C18:0) in the cytoplasm. Lysophospholipase L2 (2-acylglycerophosphoglycerol, n-C18:0) (EC 3.1.1.5), encoded by PMI39_RS11470.
- 2-Acyl-sn-glycero-3-phosphoglycerol (n-C18:1) + H2O => Glycerophosphoglycerol + H+ + octadecenoate (n-C18:1) in the cytoplasm. Lysophospholipase L2 (2-acylglycerophosphoglycerol, n-C18:1) (EC 3.1.1.5), encoded by PMI39_RS11470.